Murein Biosynthesis in Marinomonas aquimarina CECT 5080
Subsystem of EMBL GEMs Marinomonas aquimarina CECT 5080, a genome-scale metabolic model of Marinomonas aquimarina CECT 5080. It holds 12 reactions and 7 genes.
The model file names no subsystems; reactions are grouped by the subsystem or pathway that their identifiers have in BiGG, VMH, KEGG or MetaCyc, so a group may be only a fragment of its pathway.

1. Murein D,D-carboxypeptidase (murein5p3p) (periplasm) (MDDCP5pp), EC 3.4.16.4
   H2O + Two linked disacharide pentapeptide and tripeptide murein units (uncrosslinked, middle of chain) → D-Alanine + Two linked disacharide tetrapeptide and tripeptide murein units (uncrosslinked, middle of chain)  (periplasm)
   Genes: WP_067205494.1

2. Murein L,D-carboxypeptidase (murein4p3p) (periplasm) (MLDCP2Bpp), EC 3.4.17.13
   H2O + Two linked disacharide tetrapeptide and tripeptide murein units (uncrosslinked, middle of chain) → D-Alanine + Two linked disacharide tripeptide murein units (uncrosslinked, middle of chain)  (periplasm)

3. Murein polymerizing transglycosylase (MPTG)
   2 Undecaprenyl-diphospho-N-acetylmuramoyl-(N-acetylglucosamine)-L-ala-D-glu-meso-2,6-diaminopimeloyl-D-ala-D-ala [cytosol] → 2 H+ [cytosol] + 2 Undecaprenyl diphosphate [cytosol] + Two linked disacharide pentapeptide murein units (uncrosslinked, middle of chain) [periplasm]
   Genes: WP_067208169.1 or WP_067211612.1 or WP_067212177.1 or (WP_067207563.1 and WP_067208169.1) or (WP_067207563.1 and WP_067212177.1)

4. Murein crosslinking transpeptidase 1A:(A2pm->D-ala) (periplasm) (MCTP1App)
   Two linked disacharide pentapeptide murein units (uncrosslinked, middle of chain) → D-Alanine + Two disacharide linked murein units, pentapeptide crosslinked tetrapeptide (A2pm->D-ala) (middle of chain)  (periplasm)
   Genes: WP_067205482.1 or WP_067208169.1 or WP_067210621.1 or WP_067212177.1

5. Murein D,D-carboxypeptidase (murein5px4p) (periplasm) (MDDCP1pp), EC 3.4.16.4
   H2O + Two disacharide linked murein units, pentapeptide crosslinked tetrapeptide (A2pm->D-ala) (middle of chain) → D-Alanine + Two disacharide linked murein units, tetrapeptide corsslinked tetrapeptide (A2pm->D-ala) (middle of chain)  (periplasm)
   Genes: WP_067205494.1

6. Murein crosslinking transpeptidase 1B:(A2pm->A2pm) (periplasm) (MCTP1Bpp)
   Two linked disacharide pentapeptide murein units (uncrosslinked, middle of chain) → D-Alanyl-D-alanine + Two disacharide linked murein units, pentapeptide corsslinked tripeptide (A2pm->A2pm) (middle of chain)  (periplasm)
   Genes: WP_067208169.1 or WP_067212177.1

7. Murein D,D-carboxypeptidase (murein5p5p) (periplasm) (MDDCP3pp), EC 3.4.16.4
   H2O + Two linked disacharide pentapeptide murein units (uncrosslinked, middle of chain) → D-Alanine + Two linked disacharide pentapeptide and tetrapeptide murein units (uncrosslinked, middle of chain)  (periplasm)
   Genes: WP_067205494.1

8. Murein D,D-carboxypeptidase (murein5p4p) (periplasm) (MDDCP4pp), EC 3.4.16.4
   H2O + Two linked disacharide pentapeptide and tetrapeptide murein units (uncrosslinked, middle of chain) → D-Alanine + Two linked disacharide tetrapeptide murein units (uncrosslinked, middle of chain)  (periplasm)
   Genes: WP_067205494.1

9. Murein L,D-carboxypeptidase (murein4p4p) (periplasm) (MLDCP1Bpp), EC 3.4.17.13
   H2O + Two linked disacharide tetrapeptide murein units (uncrosslinked, middle of chain) → D-Alanine + Two linked disacharide tetrapeptide and tripeptide murein units (uncrosslinked, middle of chain)  (periplasm)

10. Murein polymerizing transglycosylase 2 (three linked units) (MPTG2)
   Undecaprenyl-diphospho-N-acetylmuramoyl-(N-acetylglucosamine)-L-ala-D-glu-meso-2,6-diaminopimeloyl-D-ala-D-ala [cytosol] + Two linked disacharide pentapeptide murein units (uncrosslinked, middle of chain) [periplasm] → H+ [cytosol] + Undecaprenyl diphosphate [cytosol] + Three linked disacharide pentapeptide murein units (uncrosslinked, middle of chain) [periplasm]
   Genes: WP_067208169.1 or WP_067211612.1 or WP_067212177.1 or (WP_067207563.1 and WP_067208169.1) or (WP_067207563.1 and WP_067212177.1)

11. Murein crosslinking transpeptidase 1A:(A2pm->D-ala) (periplasm) (MCTP2App)
   Three linked disacharide pentapeptide murein units (uncrosslinked, middle of chain) → 2 D-Alanine + Three disacharide linked murein units (pentapeptide crosslinked tetrapeptide (A2pm->D-ala) tetrapeptide corsslinked tetrapeptide (A2pm->D-ala)) (middle of chain)  (periplasm)
   Genes: WP_067205482.1 or WP_067208169.1 or WP_067210621.1 or WP_067212177.1

12. Murein D,D-carboxypeptidase (murein5px4px4p) (periplasm) (MDDCP2pp), EC 3.4.16.4
   H2O + Three disacharide linked murein units (pentapeptide crosslinked tetrapeptide (A2pm->D-ala) tetrapeptide corsslinked tetrapeptide (A2pm->D-ala)) (middle of chain) → D-Alanine + Three disacharide linked murein units (tetrapeptide crosslinked tetrapeptide (A2pm->D-ala) & tetrapeptide corsslinked tetrapeptide (A2pm->D-ala)) (middle of chain)  (periplasm)
   Genes: WP_067205494.1